AGORA2 Parabacteroides distasonis ERR2230165: Glyoxylate and dicarboxylate metabolism
Organism: Parabacteroides distasonis ERR2230165
6 reactions and 8 genes.
Reactions are grouped by the subsystem they have in other AGORA2 strains.

reaction | equation | compartment | EC | gene rule | PMID
Glycolaldehyde dehydrogenase | glycolaldehyde + H2O + NAD+ <=> glycolate + 2 H+ + NADH | cytoplasm | 1.2.1.21 | ERR2230165.contigs.RAST.CDS.3814 | -
Glycolate dehydrogenase (NAD) | glyoxylate + H+ + NADH => glycolate + NAD+ | cytoplasm | 1.1.1.26 | (ERR2230165.contigs.RAST.CDS.3899 or ERR2230165.contigs.RAST.CDS.2304) and (ERR2230165.contigs.RAST.CDS.3899 or ERR2230165.contigs.RAST.CDS.2304) | -
Glycolate Dehydrogenase (NADP) | glyoxylate + H+ + NADPH => glycolate + NADP+ | cytoplasm | 1.1.1.79 | (ERR2230165.contigs.RAST.CDS.2304 or ERR2230165.contigs.RAST.CDS.3899) and (ERR2230165.contigs.RAST.CDS.2304 or ERR2230165.contigs.RAST.CDS.3899) | -
hydroxypyruvate isomerase | 3-hydroxypyruvate <=> 2-Hydroxy-3-oxopropanoate | cytoplasm | 5.3.1.22 | ERR2230165.contigs.RAST.CDS.107 | -
lacaldehyde reductase (S-propane-1,2-diol forming) | H+ + (S)-lactaldehyde + NADH <=> (S)-propane-1,2-diol + NAD+ | cytoplasm | 1.1.1.77 | - | -
Phosphoglycolate Phosphatase | 2-phosphonatoglycolate(3-) + H2O => glycolate + phosphate | cytoplasm | 3.1.3.18 | ERR2230165.contigs.RAST.CDS.823 or ERR2230165.contigs.RAST.CDS.2062 or ERR2230165.contigs.RAST.CDS.839 or ERR2230165.contigs.RAST.CDS.4625 | -

Genes: ERR2230165.contigs.RAST.CDS.3814, ERR2230165.contigs.RAST.CDS.3899, ERR2230165.contigs.RAST.CDS.2304, ERR2230165.contigs.RAST.CDS.107, ERR2230165.contigs.RAST.CDS.823, ERR2230165.contigs.RAST.CDS.2062, ERR2230165.contigs.RAST.CDS.839, ERR2230165.contigs.RAST.CDS.4625